MapMan bin: Protein homeostasis > ubiquitin-proteasome system > ubiquitin-fold protein conjugation > Cullin-based ubiquitylation complexes > CUL3-BTB E3 ubiquitin ligase complexes
Species: Chenopodium quinoa
Database: MapMan bin assignment (MapMan store resource 546)
Identifier: 19.2.2.8.2
Parent bin: Protein homeostasis > ubiquitin-proteasome system > ubiquitin-fold protein conjugation > Cullin-based ubiquitylation complexes
Child terms with annotated genes: Protein homeostasis > ubiquitin-proteasome system > ubiquitin-fold protein conjugation > Cullin-based ubiquitylation complexes > CUL3-BTB E3 ubiquitin ligase complexes > scaffold component CUL3 (2); Protein homeostasis > ubiquitin-proteasome system > ubiquitin-fold protein conjugation > Cullin-based ubiquitylation complexes > CUL3-BTB E3 ubiquitin ligase complexes > BTB/POZ substrate adaptor activities (39)

Protein homeostasis > ubiquitin-proteasome system > ubiquitin-fold protein conjugation > Cullin-based ubiquitylation complexes > CUL3-BTB E3 ubiquitin ligase complexes > scaffold component CUL3 (2):
- aur62028794-ra
- aur62005763-ra

Protein homeostasis > ubiquitin-proteasome system > ubiquitin-fold protein conjugation > Cullin-based ubiquitylation complexes > CUL3-BTB E3 ubiquitin ligase complexes > BTB/POZ substrate adaptor activities (39):
aur62001253-ra aur62001599-ra aur62002432-ra aur62002628-ra aur62003983-ra aur62003992-ra aur62003996-ra aur62004436-ra aur62007697-ra aur62008911-ra aur62010791-ra aur62012139-ra aur62012337-ra aur62012898-ra aur62013445-ra aur62014330-ra aur62017164-ra aur62019073-ra aur62019786-ra aur62020180-ra aur62022501-ra aur62022981-ra aur62023512-ra aur62023756-ra aur62024809-ra
aur62025755-ra aur62027122-ra aur62028585-ra aur62030045-ra aur62030046-ra aur62031799-ra aur62032411-ra aur62034667-ra aur62035640-ra aur62038711-ra aur62040250-ra aur62040254-ra aur62040266-ra aur62040696-ra
